Organism: Marchantia polymorpha
Source: MapMan bin assignment (MapMan store resource 538)

Genes assigned to this bin (1):
- mapoly0004s0114

MapMan bin: Vesicle trafficking > endocytic trafficking > ubiquitylated cargo adaptation > cargo deubiquitination > deubiquitinase recruiting protein (BRO1)
Identifier: 22.3.2.2.2
Parent bin: Vesicle trafficking > endocytic trafficking > ubiquitylated cargo adaptation > cargo deubiquitination
